Pentose and glucuronate interconversions - Synechococcus elongatus PCC 7942 = FACHB-805
KEGG pathway syf00040
Organism: Synechococcus elongatus PCC 7942 = FACHB-805 (Prokaryotes > Bacteria > Cyanobacteriota > Synechococcus)
Derived from the reference map by orthology, which does not show that the pathway is active here.
Class: Metabolism > Carbohydrate metabolism

Reactions
- UDP-glucose <=> UDP-glucuronate. UDP-glucose + H2O + 2 NAD+ <=> UDP-glucuronate + 2 NADH + 2 H+ (R00286, EC 1.1.1.22). Catalysed by UDPglucose 6-dehydrogenase: Synpcc7942_0973.
- D-Ribulose 5-phosphate <=> D-Xylulose 5-phosphate (R01529, EC 5.1.3.1). Catalysed by ribulose-phosphate 3-epimerase: Synpcc7942_0604.
- D-Ribulose <=> D-Ribulose 5-phosphate. ATP + D-Ribulose <=> ADP + D-Ribulose 5-phosphate (R01526, EC 2.7.1.47). Catalysed by D-ribulokinase: Synpcc7942_2462.
